# Braddock-Carey Syndrome 2

Organism: Mus musculus
Source: Rat Genome Database disease ontology annotations
Evidence codes: ISO sequence orthology

Characterized by congenital thrombocytopenia, microcephaly, and facial dysmorphisms including Pierre-Robin sequence. Caused by homozygous mutation in the KIF15 gene on chromosome 3p21.

Genes annotated directly (1):
- Kif15 (kinesin family member 15): ISO from OMIM; ISO from ClinVar PMID:25741868

Identifier: DOID:9000152
Synonyms: BRDCS2
Parent terms: is a Braddock Carey Syndrome
